Organism: Trichoderma guizhouense. Proteins placed by automatic annotation (unreviewed entries).

Member: succinate-semialdehyde dehydrogenase (NAD(+)) (EC 1.2.1.24); succinate-semialdehyde dehydrogenase [NAD(P)(+)] (EC 1.2.1.16); succinate-semialdehyde dehydrogenase (NADP(+)) (EC 1.2.1.79). Genes: A0O28_0026050 (A0A1T3CT68), A0O28_0077000 (A0A1T3CWM5)
  succinate semialdehyde + NAD(+) + H2O = succinate + NADH + 2 H(+) [RHEA:13217]
  succinate semialdehyde + NADP(+) + H2O = succinate + NADPH + 2 H(+) [RHEA:13213]

Pathway: 4-aminobutanoate degradation (amino-acid degradation) in Trichoderma guizhouense.
